Carbohydrate-active enzymes of one genome, by CAZy family (locus or protein name [GenBank protein]).
Glycoside Hydrolases (GH) in 25 proteins; GlycosylTransferases (GT) in 28 proteins; Carbohydrate Esterases (CE) in 2 proteins; Carbohydrate-Binding Modules (CBM) in 5 proteins

GH2
  OK116_10050 [WCF18447.1]
GH3
  OK116_10055 [WCF17038.1]
  OK116_07650 (NagZ) [WCF16608.1]
  OK116_09010 (BglX) [WCF16851.1]
GH5
  OK116_11250 [WCF17248.1]
GH5+CBM63
  OK116_10210 [WCF17065.1]
GH6+CBM2
  OK116_03040 [WCF18346.1]
GH18
  OK116_10040 [WCF18446.1]
GH20
  OK116_10045 [WCF17037.1]
GH23
  OK116_09775 [WCF16988.1]
  OK116_03435 [WCF18351.1]
GH24
  OK116_06180 [WCF16344.1]
  OK116_05525 [WCF18241.1]
GH25
  OK116_07775 (fragment) [WCF18415.1]
GH28
  OK116_08180 [WCF16702.1]
GH29
  OK116_11275 [WCF17253.1]
  OK116_00605 [WCF17382.1]
GH35
  OK116_10075 [WCF17041.1]
GH92
  OK116_10070 [WCF17040.1]
GH103
  OK116_06855 (MltB) [WCF16470.1]
GH144
  OK116_08080 [WCF16684.1]
GH186
  OK116_11145 [WCF17227.1]
GHnc
  OK116_07480 [WCF16577.1]
  OK116_00075 (fragment) [WCF16265.1]
  OK116_06860 [WCF16471.1]
GT2
  OK116_07275 [WCF16543.1]
  OK116_06375 [WCF16383.1]
  OK116_06380 [WCF18392.1]
  OK116_04570 [WCF18066.1]
  OK116_00930 [WCF17437.1]
  OK116_06430 (MdoH) [WCF16392.1]
  OK116_08480 [WCF16755.1]
GT4
  OK116_09875 [WCF17006.1]
  OK116_00585 [WCF17378.1]
  OK116_07685 [WCF16615.1]
  OK116_09905 [WCF17012.1]
  OK116_03885 [WCF17950.1]
GT4+GT4
  OK116_09865 [WCF17004.1]
  OK116_08500 [WCF16759.1]
GT9
  OK116_06745 [WCF16452.1]
GT19
  OK116_01870 (LpxB) [WCF17597.1]
GT26
  OK116_07670 [WCF16612.1]
GT28
  OK116_10260 (MurG) [WCF17075.1]
GT30
  OK116_00600 (WaaA) [WCF17381.1]
GT51
  OK116_09310 [WCF16901.1]
  OK116_09880 (MrcB) [WCF17007.1]
  OK116_06020 (MtgA) [WCF16313.1]
  OK116_07110 (PbpC) [WCF16511.1]
GT70
  OK116_07675 [WCF16613.1]
GT119
  OK116_10265 (FtsW) [WCF17076.1]
  OK116_03225 (RodA) [WCF17832.1]
GT121
  OK116_04565 [WCF18065.1]
  OK116_00590 [WCF17379.1]
CE9
  OK116_03865 (NagA) [WCF17946.1]
CE11
  OK116_10230 (LpxC) [WCF17069.1]
CBM2
  OK116_10180 (fragment) [WCF18449.1]
CBM50
  OK116_09695 [WCF16972.1]
  OK116_10000 [WCF17031.1]

Name of this entry: Xylella fastidiosa subsp. fastidiosa XYL461.